biotin biosynthesis from 8-amino-7-oxononanoate I

Organism: Ostreococcus lucimarinus
Source: OlucimarinusCyc enzyme list, placed on PMN pathways by enzyme name (computationally predicted pathway/genome database)

Identifier: PWY0-1507
Synonyms: biotin biosynthesis from 7-keto-8-aminopelargonate
Pathway class: Biotin Biosynthesis
Linked pathways: (8S)-8-amino-7-oxononanoate -> 8-amino-7-oxononanoate biosynthesis I; (8S)-8-amino-7-oxononanoate -> 8-amino-7-oxononanoate biosynthesis I
Evidence in the reference record: experimental

Summary (from the reference record of this pathway):
General information: biotin is a water soluble, heterocyclic cofactor for a small number of enzymes that facilitate the transfer of CO2 during carboxylation, decarboxylation and transcarboxylation reactions involved in fatty acid and carbohydrate metabolism [PMID 11706201, 15012185]. The biotin-requiring enzymes identified so far (including acetyl-CoA carboxylase, CPLX-6021, propionyl-CoA carboxylase, and pyruvate carboxylase) play essential roles in cell metabolism [PMID 8676868]. Biotin may also have functions in metabolism other than its mere catalytic role as an enzyme cofactor. It has been shown that biotin also carries out non-catalytic functions in the expression of methylcrotonyl-CoA carboxylase in Arabidopsis biotin-auxotroph mutants, by modulating and regulating gene expression [PMID 12644697]. Biotin biosynthesis is found in plants, bacteria (see BIOTIN-SYNTHESIS-PWY) and certain fungi. Although animals and most fungi cannot synthesize their own biotin, a daily intake is required for normal growth and development [PMID 11322938]. The biotin biosynthetic pathway has been explored in detail in bacteria (BIOTIN-SYNTHESIS-PWY). The ongoing success in sequencing whole genomes from other organisms has provided evidence that the general steps in bacterial biotin synthesis are conserved in plants [PMID 11322938]. About this pathway: The biotin pathway has been investigated using biotin-auxotroph mutants of bacteria and Arabidopsis thaliana. In Arabidopsis it could be shown that two enzymes correspond to certain mutations bio1 which has been shown to encode the biotin biosynthetic enzyme 7, 8-diaminopelargonic acid aminotransferase [PMID 8676868] and bio2 which encodes for the biotin synthase [PMID 8680961]. Biotin synthase is regarded as a key enzyme of the pathway. Despite of extensive studies the catalytic mechanism of this last step remains enigmatic and all the components involved in the reaction are not known yet. The reaction involves the insertion of a sulfur atom between the C 6 and C 9 of the imidazolidone ring of dethiobiotin and requires S-adenosyl-methionine (AdoMet) and a physiological reduction system to assemble the thiophene ring of biotin [PMID 0009501126]. During the reaction a radical species is generated by the reductive cleavage of AdoMet to introduce sulfur into dethiobiotin [PMID 11322938, 12714594]. The source of the sulfur in plants is not yet established but it has been proposed that biotin synthase itself may act as immediate sulfur donor hence proposing that biotin synthase is a reactant as well as a catalyst [PMID 9920791]. However, the biotin synthase activity could be clearly demonstrated in Arabidopsis utilizing the synthase and accessory proteins from E. coli [PMID 11706201]. It has been shown that mitochondrial components are necessary for the function of the enzyme, acting similar to the flavodoxin reduction system found in E. coli. The mitochondrial components identified were adrenodoxin, adrenodoxin reductase and cystein desulfurase (Nfs1) which proved to be essential for the plant biotin synthase reaction and accommodates the cellular location of the enzyme [PMID 12714594]. While the plant pathway is very similar to the bacterial one, a stable intermediate (9-mercaptodethiobiotin) was identified from cell cultures of lavender which differs from the pathway found in bacterial cells [PMID 8223585]. This compound is involved in the last step in biotin biosynthesis. The reaction, catalyzed by biotin synthase, is very complex and not yet fully understood. Furthermore, biotin synthase is the only enzyme of the pathway which has been investigated in plants on the molecular level [PMID 8680961, 9428635, 11706201, 12714594]. The enzyme catalyzing the first committed step of the biotin biosynthesis, i.e. 8-amino-7-oxononanoate synthase (AtbioF) is localised in the cytosol and not in the mitochondrium as is the last enzyme of the pathway biotin synthase. That strongly indicates that this pathway is compartimentalized which is also in contrast to the bacterial variant [PMID 16299174]. This complex spatial organization of biotin metabolism is comparable to the tetrahydrofolate biosynthesis (tetrahydrofolate biosynthesis II), another vitamin synthesized only by plants and microorganisms.

Reactions in order:
1. S-adenosyl-L-methionine + (8S)-8-amino-7-oxononanoate <=> S-adenosyl-4-methylsulfanyl-2-oxobutanoate + (7R,8S)-diaminononanoate (EC 2.6.1.62; DAPASYN-RXN)
   enzyme: 7,8-diaminopelargonic acid synthase, encoded by GWEUK.21.17.1, GWEUK.13.28.1
2. (7R,8S)-diaminononanoate + CO2 + ATP => dethiobiotin + phosphate + ADP + 3 H+ (EC 6.3.3.3; DETHIOBIOTIN-SYN-RXN)
   enzyme: dethiobiotin synthetase, encoded by GWEUK.21.17.1, GWEUK.13.28.1
3. 2 S-adenosyl-L-methionine + a sulfurated [sulfur carrier] + dethiobiotin + 2 reduced [2Fe-2S] ferredoxin => an unsulfurated [sulfur carrier] + biotin + 2 5'-deoxyadenosine + 2 L-methionine + 2 oxidized [2Fe-2S] ferredoxin (EC 2.8.1.6; 2.8.1.6-RXN)
   enzyme: biotin synthase, encoded by GWEUK.21.91.1, GWEUK.15.251.1, E_GWEUK.15.257.1, C_CHR_100247, GWEUK.13.136.1

Genes (7): GWEUK.21.17.1, GWEUK.13.28.1, GWEUK.21.91.1, GWEUK.15.251.1, E_GWEUK.15.257.1, C_CHR_100247, GWEUK.13.136.1
